Transferases: acyltransferases (EC 2.3) in the metabolic network rhea_HYPBU of Hyperthermus butylicus (strain DSM 5456 / JCM 9403 / PLM1-5)

- N(6)-L-threonylcarbamoyladenine synthase: adenosine(37) in tRNA + L-threonylcarbamoyladenylate <=> N(6)-L-threonylcarbamoyladenosine(37) in tRNA + AMP [generic compartment 1]. Genes: kae1. EC 2.3.1.234
